Organism: Mus musculus
Source: Rat Genome Database disease ontology annotations
Evidence codes: ISO sequence orthology

Genes annotated directly (1):
- Zfp335 (zinc finger protein 335): ISO from OMIM; ISO from ClinVar PMID:18414213

Disease: primary autosomal recessive microcephaly 10
A primary autosomal recessive microcephaly that has material basis in homozygous or compound heterozygous mutation in the ZNF335 gene on chromosome 20q13.
Identifier: DOID:0070294
Synonyms: MCPH10; MICROCEPHALIC PRIMORDIAL DWARFISM DUE TO ZNF335 DEFICIENCY; ZNF335-RELATED CONDITION
Parent terms: is a autosomal recessive primary microcephaly
